Lipopolysaccharide Biosynthesis / Recycling in Tranquillimonas alkanivorans DSM 19547
Subsystem of EMBL GEMs Tranquillimonas alkanivorans DSM 19547, a genome-scale metabolic model of Tranquillimonas alkanivorans DSM 19547. It holds 11 reactions and 9 genes.
The model file names no subsystems; reactions are grouped by the subsystem or pathway that their identifiers have in BiGG, VMH, KEGG or MetaCyc, so a group may be only a fragment of its pathway.

1. 3-deoxy -D-manno-octulosonic -acid 8-phosphate synthase (KDOPS), EC 2.5.1.55
   D-Arabinose 5-phosphate + H2O + Phosphoenolpyruvate -> 3-Deoxy-D-manno-octulosonate 8-phosphate + Phosphate  (cytosol)
   Genes: WP_093417152.1

2. 3-deoxy-manno-octulosonate-8-phosphatase (KDOPP), EC 3.1.3.45
   H2O + 3-Deoxy-D-manno-octulosonate 8-phosphate -> 3-Deoxy-D-manno-2-octulosonate + Phosphate  (cytosol)

3. 3-deoxy-manno-octulosonate cytidylyltransferase (KDOCT2), EC 2.7.7.38
   CTP + 3-Deoxy-D-manno-2-octulosonate -> CMP-3-deoxy-D-manno-octulosonate + Diphosphate  (cytosol)
   Genes: WP_093417789.1

4. 3-deoxy-D-manno-octulosonic acid transferase (MOAT), EC 2.4.99.12
   CMP-3-deoxy-D-manno-octulosonate + 2,3,2'3'-Tetrakis(beta-hydroxymyristoyl)-D-glucosaminyl-1,6-beta-D-glucosamine 1,4'-bisphosphate -> CMP + H+ + KDO-lipid IV(A)  (cytosol)
   Genes: WP_093417172.1

5. 3-deoxy-D-manno-octulosonic acid transferase (MOAT2), EC 2.4.99.13
   CMP-3-deoxy-D-manno-octulosonate + KDO-lipid IV(A) -> CMP + H+ + KDO(2)-lipid IV(A)  (cytosol)
   Genes: WP_093417172.1

6. UDP-N-acetylglucosamine acyltransferase (UAGAAT), EC 2.3.1.129
   (R)-3-Hydroxytetradecanoyl-[acyl-carrier protein] + UDP-N-acetyl-D-glucosamine <-> Acyl carrier protein + UDP-3-O-(3-hydroxytetradecanoyl)-N-acetylglucosamine  (cytosol)
   Genes: WP_093419756.1 or (WP_093419756.1 and WP_093421287.1)

7. UDP-3-O-acetylglucosamine deacetylase (UHGADA), EC 3.5.1.108
   H2O + UDP-3-O-(3-hydroxytetradecanoyl)-N-acetylglucosamine -> Acetate + UDP-3-O-(3-hydroxytetradecanoyl)-D-glucosamine  (cytosol)
   Genes: WP_093417898.1

8. UDP-3-O-(3-hydroxymyristoyl)glucosamine acyltransferase (U23GAAT), EC 2.3.1.191
   (R)-3-Hydroxytetradecanoyl-[acyl-carrier protein] + UDP-3-O-(3-hydroxytetradecanoyl)-D-glucosamine -> Acyl carrier protein + H+ + UDP-2,3-bis(3-hydroxytetradecanoyl)glucosamine  (cytosol)
   Genes: WP_093419926.1

9. Lipid A disaccaride synthase (LPADSS), EC 2.4.1.182
   2,3-Bis(3-hydroxytetradecanoyl)-beta-D-glucosaminyl 1-phosphate + UDP-2,3-bis(3-hydroxytetradecanoyl)glucosamine -> H+ + Lipid A Disaccharide + UDP  (cytosol)
   Genes: WP_093420044.1

10. Tetraacyldisaccharide 4'kinase (TDSK), EC 2.7.1.130
   ATP + Lipid A Disaccharide -> ADP + H+ + 2,3,2'3'-Tetrakis(beta-hydroxymyristoyl)-D-glucosaminyl-1,6-beta-D-glucosamine 1,4'-bisphosphate  (cytosol)
   Genes: WP_093417083.1

11. UDP-sugar hydrolase (USHD), EC 3.6.1.54
   H2O + UDP-2,3-bis(3-hydroxytetradecanoyl)glucosamine -> 2 H+ + 2,3-Bis(3-hydroxytetradecanoyl)-beta-D-glucosaminyl 1-phosphate + UMP  (cytosol)

Genes: WP_093417789.1, WP_093417152.1, WP_093420044.1, WP_093417172.1, WP_093417083.1, WP_093419926.1, WP_093419756.1, WP_093421287.1, WP_093417898.1